RNA biosynthesis > DNA-dependent RNA polymerase (Pol) complexes > Pol I catalytic components > subunit 1
Davidia involucrata, MapMan bin assignment (PLAZA 5.0)

Identifier: 15.1.1.1
Parent bin: RNA biosynthesis > DNA-dependent RNA polymerase (Pol) complexes > Pol I catalytic components

Genes assigned to this bin (1):
- Dinv36249
